Transport, Inner Membrane in Brochothrix campestris FSL F6 1037
Subsystem of EMBL GEMs Brochothrix campestris FSL F6 1037, a genome-scale metabolic model of Brochothrix campestris FSL F6 1037. It holds 36 reactions and 20 genes.
The model file names no subsystems; reactions are grouped by the subsystem or pathway that their identifiers have in BiGG, VMH, KEGG or MetaCyc, so a group may be only a fragment of its pathway.

1. 2-Acyl-sn-glycero-3-phosphoethanolamine (n-C12:0) transporter via facilitated diffusion (periplasm) (2AGPE120tipp)
   2-Acyl-sn-glycero-3-phosphoethanolamine (n-C12:0) [periplasm] => 2-Acyl-sn-glycero-3-phosphoethanolamine (n-C12:0) [cytosol]

2. 2-Acyl-sn-glycero-3-phosphoethanolamine (n-C14:0) transporter via facilitated diffusion (periplasm) (2AGPE140tipp)
   2-Acyl-sn-glycero-3-phosphoethanolamine (n-C14:0) [periplasm] => 2-Acyl-sn-glycero-3-phosphoethanolamine (n-C14:0) [cytosol]

3. 2-Acyl-sn-glycero-3-phosphoethanolamine (n-C16:0) transporter via facilitated diffusion (periplasm) (2AGPE160tipp)
   2-Acyl-sn-glycero-3-phosphoethanolamine (n-C16:0) [periplasm] => 2-Acyl-sn-glycero-3-phosphoethanolamine (n-C16:0) [cytosol]

4. 2-Acyl-sn-glycero-3-phosphoethanolamine (n-C16:1) transporter via facilitated diffusion (periplasm) (2AGPE161tipp)
   2-Acyl-sn-glycero-3-phosphoethanolamine (n-C16:1) [periplasm] => 2-Acyl-sn-glycero-3-phosphoethanolamine (n-C16:1) [cytosol]

5. 2-Acyl-sn-glycero-3-phosphoethanolamine (n-C18:0) transporter via facilitated diffusion (periplasm) (2AGPE180tipp)
   2-Acyl-sn-glycero-3-phosphoethanolamine (n-C18:0) [periplasm] => 2-Acyl-sn-glycero-3-phosphoethanolamine (n-C18:0) [cytosol]

6. 2-Acyl-sn-glycero-3-phosphoethanolamine (n-C18:1) transporter via facilitated diffusion (periplasm) (2AGPE181tipp)
   2-Acyl-sn-glycero-3-phosphoethanolamine (n-C18:1) [periplasm] => 2-Acyl-sn-glycero-3-phosphoethanolamine (n-C18:1) [cytosol]

7. 2DHGLCNkt tpp (2DHGLCNkt_tpp)
   H+ [periplasm] + 2-Dehydro-D-gluconate [periplasm] => H+ [cytosol] + 2-Dehydro-D-gluconate [cytosol]

8. 3OXOADPt LPAREN pp RPAREN (3OXOADPt_pp)
   H+ [periplasm] + 3-Oxoadipate [periplasm] <=> H+ [cytosol] + 3-Oxoadipate [cytosol]

9. N-acetylmuramate transport via PEP:Pyr PTS (periplasm) (ACMUMptspp)
   Phosphoenolpyruvate [cytosol] + N-Acetylmuramate [periplasm] => N-acetylmuramate 6-phosphate [cytosol] + Pyruvate [cytosol]

10. Pyruvate reversible transport via proton symport (periplasm) (PYRt2rpp)
   H+ [periplasm] + Pyruvate [periplasm] <=> H+ [cytosol] + Pyruvate [cytosol]

11. L-alanine transport in via proton symport (periplasm) (ALAt2pp)
   L-Alanine [periplasm] + H+ [periplasm] => L-Alanine [cytosol] + H+ [cytosol]
   Genes: WP_035314262.1

12. Beta-alanine transport in via proton symport (periplasm) (BALAt2pp)
   Beta-Alanine [periplasm] + H+ [periplasm] => Beta-Alanine [cytosol] + H+ [cytosol]
   Genes: WP_035314262.1

13. Cellobiose transport via PEPPyr PTS (CELBpts)
   Phosphoenolpyruvate [cytosol] + Cellobiose [extracellular space] => Pyruvate [cytosol] + 6pgg c [cytosol]
   Genes: (WP_029090620.1 and WP_035313016.1 and WP_035314834.1) or (WP_029090620.1 and WP_035313016.1 and WP_035314834.1 and WP_035314863.1 and WP_035314864.1) or (WP_029090620.1 and WP_035314636.1 and WP_035314834.1 and WP_035315004.1 and WP_035315006.1)

14. Copper transport via ABC system (periplasm) (CUabcpp), EC 3.6.3.4
   ATP [cytosol] + H2O [cytosol] + Cu2+ [periplasm] => ADP [cytosol] + Cu2+ [cytosol] + H+ [cytosol] + Phosphate [cytosol]

15. D-alanine transport in via proton symport (periplasm) (DALAt2pp)
   D-Alanine [periplasm] + H+ [periplasm] => D-Alanine [cytosol] + H+ [cytosol]
   Genes: WP_035314262.1

16. D-lactate transport via proton symport (periplasm) (D_LACt2pp)
   H+ [periplasm] + D-Lactate [periplasm] <=> H+ [cytosol] + D-Lactate [cytosol]
   Genes: WP_035315254.1

17. D-serine transport in via proton symport (periplasm) (DSERt2pp)
   H+ [periplasm] + D-Serine [periplasm] => H+ [cytosol] + D-Serine [cytosol]
   Genes: WP_035314262.1

18. Iron (III) transport via ABC system (GTP) (periplasm) (FE3Gabcpp)
   GTP [cytosol] + H2O [cytosol] + Fe3+ [periplasm] => Fe3+ [cytosol] + GDP [cytosol] + H+ [cytosol] + Phosphate [cytosol]
   Genes: WP_035313501.1

19. Sn-glycerol-3-phosphoglycerol transport via ABC system (periplasm) (G3PGabcpp)
   ATP [cytosol] + H2O [cytosol] + Glycerophosphoglycerol [periplasm] => ADP [cytosol] + Glycerophosphoglycerol [cytosol] + H+ [cytosol] + Phosphate [cytosol]

20. Glycolate transport via proton symport, reversible (periplasm) (GLYCLTt2rpp)
   Glycolate [periplasm] + H+ [periplasm] <=> Glycolate [cytosol] + H+ [cytosol]
   Genes: WP_035315254.1

21. Glycine transport in via proton symport (periplasm) (GLYt2pp)
   Glycine [periplasm] + H+ [periplasm] => Glycine [cytosol] + H+ [cytosol]
   Genes: WP_035314262.1

22. H2O transport via diffusion (periplasm) (H2Otpp)
   H2O [periplasm] <=> H2O [cytosol]
   Genes: none (spontaneous)

23. L-lactate reversible transport via proton symport (periplasm) (L_LACt2rpp)
   H+ [periplasm] + L-Lactate [periplasm] <=> H+ [cytosol] + L-Lactate [cytosol]
   Genes: WP_035315254.1

24. L-lysine transport in via proton symport (periplasm) (LYSt2pp)
   H+ [periplasm] + L-Lysine [periplasm] => H+ [cytosol] + L-Lysine [cytosol]
   Genes: WP_051456907.1

25. Phosphatidylethanolamine transport via ABC system (n-C12:0, periplasm) (PE120abcpp)
   ATP [cytosol] + H2O [cytosol] + Phosphatidylethanolamine (didodecanoyl, n-C12:0) [cytosol] => ADP [cytosol] + H+ [cytosol] + Phosphate [cytosol] + Phosphatidylethanolamine (didodecanoyl, n-C12:0) [periplasm]
   Genes: WP_035312855.1 or WP_035314928.1

26. Phosphatidylethanolamine transport via ABC system (n-C14:0, periplasm) (PE140abcpp)
   ATP [cytosol] + H2O [cytosol] + Phosphatidylethanolamine (ditetradecanoyl, n-C14:0) [cytosol] => ADP [cytosol] + H+ [cytosol] + Phosphate [cytosol] + Phosphatidylethanolamine (ditetradecanoyl, n-C14:0) [periplasm]
   Genes: WP_035312855.1 or WP_035314928.1

27. Phosphatidylethanolamine transport via ABC system (n-C16:0, periplasm) (PE160abcpp)
   ATP [cytosol] + H2O [cytosol] + Phosphatidylethanolamine (dihexadecanoyl, n-C16:0) [cytosol] => ADP [cytosol] + H+ [cytosol] + Phosphate [cytosol] + Phosphatidylethanolamine (dihexadecanoyl, n-C16:0) [periplasm]
   Genes: WP_035312855.1 or WP_035314928.1

28. Phosphatidylethanolamine transport via ABC system (n-C16:1, periplasm) (PE161abcpp)
   ATP [cytosol] + H2O [cytosol] + Phosphatidylethanolamine (dihexadec-9enoyl, n-C16:1) [cytosol] => ADP [cytosol] + H+ [cytosol] + Phosphate [cytosol] + Phosphatidylethanolamine (dihexadec-9enoyl, n-C16:1) [periplasm]
   Genes: WP_035312855.1 or WP_035314928.1

29. Phosphatidylethanolamine transport via ABC system (n-C18:0, periplasm) (PE180abcpp)
   ATP [cytosol] + H2O [cytosol] + Phosphatidylethanolamine (dioctadecanoyl, n-C18:0) [cytosol] => ADP [cytosol] + H+ [cytosol] + Phosphate [cytosol] + Phosphatidylethanolamine (dioctadecanoyl, n-C18:0) [periplasm]
   Genes: WP_035312855.1 or WP_035314928.1

30. Phosphatidylethanolamine transport via ABC system (n-C18:1, periplasm) (PE181abcpp)
   ATP [cytosol] + H2O [cytosol] + Phosphatidylethanolamine (dioctadec-11-enoyl, n-C18:1) [cytosol] => ADP [cytosol] + H+ [cytosol] + Phosphate [cytosol] + Phosphatidylethanolamine (dioctadec-11-enoyl, n-C18:1) [periplasm]
   Genes: WP_035312855.1 or WP_035314928.1

31. Propanal transport via channel (periplasm) (PPALtpp)
   Propanal [cytosol] <=> Propanal [periplasm]

32. Putrescine transport via ABC system (periplasm) (PTRCabcpp), EC 3.6.3.31
   ATP [cytosol] + H2O [cytosol] + Putrescine [periplasm] => ADP [cytosol] + H+ [cytosol] + Phosphate [cytosol] + Putrescine [cytosol]
   Genes: WP_051456885.1

33. D-arabinose transport via proton symport (periplasm) (DARBt2rpp)
   H+ [periplasm] + D Arabinose [periplasm] => H+ [cytosol] + D Arabinose [cytosol]

34. D-arabinose transport via proton antiport (periplasm) (DARBt3ipp)
   H+ [periplasm] + D Arabinose [cytosol] => H+ [cytosol] + D Arabinose [periplasm]
   Genes: WP_051457013.1

35. Glutathione export via ABC system (cytoplasm to periplasm) (GTHRDabc2pp)
   ATP [cytosol] + Reduced glutathione [cytosol] + H2O [cytosol] => ADP [cytosol] + H+ [cytosol] + Phosphate [cytosol] + Reduced glutathione [periplasm]

36. Reduced glutathione via ABC system (periplasm) (GTHRDabcpp)
   ATP [cytosol] + H2O [cytosol] + Reduced glutathione [periplasm] => ADP [cytosol] + Reduced glutathione [cytosol] + H+ [cytosol] + Phosphate [cytosol]
   Genes: WP_035314615.1 and WP_035315189.1 and WP_035315191.1 and WP_035315195.1